MapMan bin: Phytohormone action > auxin > biosynthesis > indole-3-acetamide (IAM) pathway
Species: Physcomitrium patens
Database: MapMan bin assignment (PLAZA 5.0)
Identifier: 11.2.1.2
Parent bin: Phytohormone action > auxin > biosynthesis
Child terms with annotated genes: Phytohormone action > auxin > biosynthesis > indole-3-acetamide (IAM) pathway > indole-3-acetamide hydrolase (1)

Phytohormone action > auxin > biosynthesis > indole-3-acetamide (IAM) pathway > indole-3-acetamide hydrolase (1):
LOC112284931
